Pathway: Selenocompound metabolism - Collimonas pratensis
KEGG pathway cpra00450
Organism: Collimonas pratensis (Prokaryotes > Bacteria > Betaproteobacteria > Collimonas)
The steps and any description are KEGG's general ones. This genome's genes are matched to them by orthology.
Class: Metabolism > Metabolism of other amino acids

Reactions
- Hydrogen selenide => Selenophosphoric acid. ATP + Hydrogen selenide + H2O <=> AMP + Selenophosphoric acid + Orthophosphate (R03595, EC 2.7.9.3). Catalysed by selenide, water dikinase: selD (CPter91_2183).
- L-Seryl-tRNA(Sec) + Selenophosphoric acid => L-Selenocysteinyl-tRNA(Sec). L-Seryl-tRNA(Sec) + Selenophosphoric acid <=> L-Selenocysteinyl-tRNA(Sec) + Orthophosphate (R08219, EC 2.9.1.1). Catalysed by L-seryl-tRNA(Ser) seleniumtransferase: selA (CPter91_0956).
- Selenate => Adenylyl selenate. ATP + Selenate <=> Diphosphate + Adenylyl selenate (R04929, EC 2.7.7.4). Catalysed by sulfate adenylyltransferase subunit 1: cysN (CPter91_4336); sulfate adenylyltransferase subunit 2: cysD (CPter91_4335).
- Se-Methyl-L-selenocysteine => Methaneselenol. Se-Methyl-L-selenocysteine + H2O <=> Pyruvate + Ammonia + Methaneselenol (R09366, EC 4.4.1.1). Catalysed by cystathionine gamma-lyase: metC (CPter91_2009).
- L-Selenocystathionine => Selenohomocysteine. L-Selenocystathionine + H2O <=> Selenohomocysteine + Ammonia + Pyruvate (R04941, EC 4.4.1.13). Catalysed by cysteine-S-conjugate beta-lyase: metC (CPter91_2176), metC (CPter91_2323).
- Selenohomocysteine => L-Selenomethionine. Selenohomocysteine + 5-Methyltetrahydropteroyltri-L-glutamate <=> L-Selenomethionine + Tetrahydropteroyltri-L-glutamate (R09365, EC 2.1.1.13, 2.1.1.14). Catalysed by 5-methyltetrahydrofolate--homocysteine methyltransferase: metH (CPter91_5142); 5-methyltetrahydropteroyltriglutamate--homocysteine methyltransferase: CPter91_0362, metE (CPter91_2016).
- L-Selenomethionine => Methaneselenol. L-Selenomethionine + H2O <=> Methaneselenol + Ammonia + 2-Oxobutanoate (R04770, EC 4.4.1.1). Catalysed by cystathionine gamma-lyase: metC.
- L-Selenomethionine => Selenomethionyl-tRNA(Met). ATP + L-Selenomethionine + tRNA(Met) <=> AMP + Diphosphate + Selenomethionyl-tRNA(Met) (R04773, EC 6.1.1.10). Catalysed by methionyl-tRNA synthetase: metG (CPter91_4303).
- Selenite => Hydrogen selenide. Hydrogen selenide + 3 NADP+ + 3 H2O <=> Selenite + 3 NADPH + 5 H+ (R03596, EC 1.8.1.9). Catalysed by thioredoxin reductase (NADPH): CPter91_1461, trxB (CPter91_1891).
- Methylselenic acid => Methaneselenol. 2 NADPH + 2 H+ + Methylselenic acid <=> 2 NADP+ + 2 H2O + Methaneselenol (R09372, EC 1.8.1.9). Catalysed by thioredoxin reductase (NADPH): CPter91_1461, trxB.
